A KEGG organism pathway
Organism: Stutzerimonas degradans (Prokaryotes > Bacteria > other Gammaproteobacteria > Stutzerimonas)
Derived from the reference map by orthology, which does not show that the pathway is active here.

[Reactions]
  4-Chlorocatechol => 3-Chloro-cis,cis-muconate. 4-Chlorocatechol + Oxygen <=> 3-Chloro-cis,cis-muconate (R04258, EC 1.13.11.1). Catalysed by catechol 1,2-dioxygenase: catA (GOM96_16710).
  3-Chloro-cis,cis-muconate => Protoanemonin. 3-Chloro-cis,cis-muconate <=> Protoanemonin + Hydrochloric acid + CO2 (R05390, EC 5.5.1.1). Catalysed by muconate cycloisomerase: GOM96_16700.
  Tetrachlorocatechol => Tetrachloro-cis,cis-muconate. Tetrachlorocatechol + Oxygen <=> Tetrachloro-cis,cis-muconate (R09134, EC 1.13.11.1). Catalysed by catechol 1,2-dioxygenase: catA.

Name of this pathway: Chlorocyclohexane and chlorobenzene degradation - Stutzerimonas degradans
KEGG pathway sdeg00361
Class: Metabolism > Xenobiotics biodegradation and metabolism
